# Valine, leucine and isoleucine degradation - Fusobacterium pseudoperiodonticum
KEGG pathway fpd00280
Organism: Fusobacterium pseudoperiodonticum (Prokaryotes > Bacteria > Fusobacteriota > Fusobacterium)
The steps and any description are KEGG's general ones. This genome's genes are matched to them by orthology.
Class: Metabolism > Amino acid metabolism

## Reactions
L-Leucine <=> 4-Methyl-2-oxopentanoate. L-Leucine + 2-Oxoglutarate <=> 4-Methyl-2-oxopentanoate + L-Glutamate (R01090, EC 2.6.1.42). Catalysed by branched-chain amino acid aminotransferase: CTM68_08545.
(S)-2-Methylbutanoyl-CoA => 2-Methylbut-2-enoyl-CoA. (S)-2-Methylbutanoyl-CoA + Acceptor <=> 2-Methylbut-2-enoyl-CoA + Reduced acceptor (R03172, EC 1.3.8.1). Catalysed by butyryl-CoA dehydrogenase: CTM68_02115.
Acetyl-CoA <=> Acetoacetyl-CoA. 2 Acetyl-CoA <=> CoA + Acetoacetyl-CoA (R00238, EC 2.3.1.9). Catalysed by acetyl-CoA C-acetyltransferase: CTM68_09205.
2-Methylpropanoyl-CoA => 2-Methylprop-2-enoyl-CoA. 2-Methylpropanoyl-CoA + Acceptor <=> 2-Methylprop-2-enoyl-CoA + Reduced acceptor (R02661, EC 1.3.8.1). Catalysed by butyryl-CoA dehydrogenase: CTM68_02115.
(S)-Methylmalonate semialdehyde => Methylmalonate. (S)-Methylmalonate semialdehyde + NAD+ + H2O <=> Methylmalonate + NADH + H+ (R03869, EC 1.2.1.3). Catalysed by aldehyde dehydrogenase (NAD+): CTM68_06535.
L-Valine <=> 3-Methyl-2-oxobutanoic acid. L-Valine + 2-Oxoglutarate <=> 3-Methyl-2-oxobutanoic acid + L-Glutamate (R01214, EC 2.6.1.42). Catalysed by branched-chain amino acid aminotransferase: CTM68_08545.
L-Isoleucine <=> (S)-3-Methyl-2-oxopentanoic acid. L-Isoleucine + 2-Oxoglutarate <=> (S)-3-Methyl-2-oxopentanoic acid + L-Glutamate (R02199, EC 2.6.1.42). Catalysed by branched-chain amino acid aminotransferase: CTM68_08545.
